Organism: Janthinobacterium tructae. Proteins placed by automatic annotation (unreviewed entries).

Sub-pathway: D-ribose 5-phosphate from beta-D-ribopyranose
Step 1 of 2: D-ribose pyranase (EC 5.4.99.62). Genes: rbsD (FJQ89_17435, A0A4Y6RG94)
  beta-D-ribopyranose = beta-D-ribofuranose [RHEA:25432]
Step 2 of 2: ribokinase (EC 2.7.1.15). Genes: rbsK (FJQ89_17440, A0A4Y6RG58)
  D-ribose + ATP = D-ribose 5-phosphate + ADP + H(+) [RHEA:13697]

Pathway: D-ribose degradation (carbohydrate metabolism) in Janthinobacterium tructae.
